Organism: Listeria kieliensis. Proteins placed by automatic annotation (unreviewed entries).

Sub-pathway: dimethylallyl diphosphate from (2E)-4-hydroxy-3-methylbutenyl diphosphate
Step 1 of 1: 4-hydroxy-3-methylbut-2-enyl diphosphate reductase (EC 1.17.7.4). Genes: ispH (UR08_03960, A0A3D8TUX3)
  isopentenyl diphosphate + 2 oxidized [2Fe-2S]-[ferredoxin] + H2O = (2E)-4-hydroxy-3-methylbut-2-enyl diphosphate + 2 reduced [2Fe-2S]-[ferredoxin] + 2 H(+) [RHEA:24488]
  dimethylallyl diphosphate + 2 oxidized [2Fe-2S]-[ferredoxin] + H2O = (2E)-4-hydroxy-3-methylbut-2-enyl diphosphate + 2 reduced [2Fe-2S]-[ferredoxin] + 2 H(+) [RHEA:24825]

Pathway: dimethylallyl diphosphate biosynthesis (isoprenoid biosynthesis) in Listeria kieliensis.
